Regulon: Tp3g20530 targets
Species: Thellungiella parvula
Database: PlantRegMap
Method: promoter scan with the factor's binding motif, no further support

Genes with the motif in their promoter (164):
Tp1g00360, Tp1g03400, Tp1g04750, Tp1g06090, Tp1g07060, Tp1g08710, Tp1g09490, Tp1g11620, Tp1g15780, Tp1g17570, Tp1g20380, Tp1g23990, Tp1g24390, Tp1g24960, Tp1g25000, Tp1g26310, Tp1g26320, Tp1g28150, Tp1g28490, Tp1g30370, Tp1g32320, Tp1g35480, Tp1g38000, Tp1g38260, Tp1g40880,
Tp2g01900, Tp2g02650, Tp2g04560, Tp2g07360, Tp2g08380, Tp2g09300, Tp2g12940, Tp2g13790, Tp2g16300, Tp2g16870, Tp2g18850, Tp2g18970, Tp2g18990, Tp2g20320, Tp2g20410, Tp2g21140, Tp2g21620, Tp2g22000, Tp2g22710, Tp2g27310, Tp2g30600, Tp3g01720, Tp3g09570, Tp3g30200, Tp3g31460,
Tp3g31640, Tp3g33030, Tp3g33230, Tp4g01690, Tp4g01850, Tp4g01970, Tp4g02060, Tp4g02820, Tp4g02850, Tp4g13120, Tp4g14700, Tp4g15510, Tp4g15520, Tp4g16040, Tp4g16230, Tp4g17520, Tp4g19790, Tp4g19820, Tp4g20160, Tp4g22420, Tp4g26730, Tp5g00950, Tp5g01350, Tp5g01720, Tp5g01980,
Tp5g02620, Tp5g03840, Tp5g04380, Tp5g05840, Tp5g06630, Tp5g07010, Tp5g08920, Tp5g12670, Tp5g12750, Tp5g13040, Tp5g13280, Tp5g13790, Tp5g13920, Tp5g14420, Tp5g14430, Tp5g16560, Tp5g17130, Tp5g17460, Tp5g18250, Tp5g24460, Tp5g25560, Tp5g27640, Tp5g28160, Tp5g31070, Tp5g33520,
Tp5g33780, Tp5g33900, Tp6g00210, Tp6g00990, Tp6g01140, Tp6g02360, Tp6g03150, Tp6g03160, Tp6g03480, Tp6g03910, Tp6g04010, Tp6g05380, Tp6g07310, Tp6g12970, Tp6g13860, Tp6g14070, Tp6g15540, Tp6g16620, Tp6g18850, Tp6g22170, Tp6g25960, Tp6g26510, Tp6g27120, Tp6g27570, Tp6g28690,
Tp6g29070, Tp6g29420, Tp6g29460, Tp6g31290, Tp6g31740, Tp6g32620, Tp6g33090, Tp6g34840, Tp6g35310, Tp6g36440, Tp6g38330, Tp6g40210, Tp6g40860, Tp6g41120, Tp7g00440, Tp7g01340, Tp7g08460, Tp7g15500, Tp7g17730, Tp7g19140, Tp7g19280, Tp7g22120, Tp7g22290, Tp7g23130, Tp7g23570,
Tp7g23580, Tp7g24950, Tp7g25410, Tp7g26940, Tp7g27310, Tp7g28490, Tp7g28620, Tp7g31240, Tp7g31340, Tp7g32630, Tp7g34300, Tp7g35700, Tp7g36600, Tp7g36610
